L-proline biosynthesis in Hymenobacter metallilatus

Class: Amino-acid biosynthesis. Proteins placed by automatic annotation (unreviewed entries).

Sub-pathway: L-proline from L-glutamate 5-semialdehyde
Step 1 of 1: pyrroline-5-carboxylate reductase (EC 1.5.1.2). Genes: proC (EI290_21050, A0A428IYC8)
  L-proline + NAD(+) = (S)-1-pyrroline-5-carboxylate + NADH + 2 H(+) [RHEA:14105]
  L-proline + NADP(+) = (S)-1-pyrroline-5-carboxylate + NADPH + 2 H(+) [RHEA:14109]

Not placed at a step:
Other members. Genes: rocD (EI290_01740, A0A428JTI6)
